Valine, leucine and isoleucine biosynthesis in Methanolobus psychrophilus R15
Subsystem of KBase model GCF_000306725.1, a genome-scale metabolic model of Methanolobus psychrophilus R15. It holds 9 reactions and 11 genes.
The model file names no subsystems; reactions are grouped by the subsystem or pathway that their identifiers have in BiGG, VMH, KEGG or MetaCyc, so a group may be only a fragment of its pathway.

- 2-Aceto-2-hydroxybutanoate <=> (R)-3-Hydroxy-3-methyl-2-oxopentanoate in the cytosol. (S)-2-Aceto-2-hydroxybutanoate:NADP+ oxidoreductase (isomerizing) (EC 1.1.1.86, 5.4.99.3), encoded by MPSY_RS03425. KEGG R05069.
- NADP + 2,3-Dihydroxy-3-methylvalerate <=> NADPH + H+ + (R)-3-Hydroxy-3-methyl-2-oxopentanoate in the cytosol. (R)-2,3-Dihydroxy-3-methylpentanoate:NADP+ oxidoreductase (isomerizing) (EC 1.1.1.86), encoded by MPSY_RS03425. KEGG R05068.
- Pyruvate + L-Valine <=> L-Alanine + 3-Methyl-2-oxobutanoate in the cytosol. L-Valine:pyruvate aminotransferase (EC 2.6.1.66), encoded by MPSY_RS04125. KEGG R01215.
- H2O + Acetyl-CoA + 3-Methyl-2-oxobutanoate => CoA + H+ + 2-Isopropylmalate in the cytosol. acetyl-CoA:3-methyl-2-oxobutanoate C-acetyltransferase (thioester-hydrolysing, carboxymethyl-forming) (EC 2.3.3.13, 4.1.3.12), encoded by MPSY_RS08440 and MPSY_RS04755. KEGG R01213.
- 2-Isopropylmalate <=> H2O + 2-Isopropylmaleate in the cytosol. 2-Isopropylmalate hydro-lyase (EC 4.2.1.33), encoded by (MPSY_RS08980 and MPSY_RS10995) or (MPSY_RS07590 and MPSY_RS13190) or (MPSY_RS07590 and MPSY_RS10995 and MPSY_RS08980 and MPSY_RS13190). KEGG R03968.
- 3-Isopropylmalate <=> H2O + 2-Isopropylmaleate in the cytosol. 3-Isopropylmalate hydro-lyase (EC 4.2.1.33), encoded by (MPSY_RS08980 and MPSY_RS10995) or (MPSY_RS07590 and MPSY_RS13190) or (MPSY_RS07590 and MPSY_RS10995 and MPSY_RS08980 and MPSY_RS13190). KEGG R04001.
- NAD + 3-Isopropylmalate <=> NADH + H+ + 2-isopropyl-3-oxosuccinate in the cytosol. 3-Isopropylmalate:NAD+ oxidoreductase (EC 1.1.1.85), encoded by MPSY_RS04760 and MPSY_RS08985. KEGG R04426.
- 2,3-Dihydroxy-3-methylvalerate => H2O + 3MOP in the cytosol. (R)-2,3-Dihydroxy-3-methylpentanoate hydro-lyase (EC 4.2.1.9), encoded by MPSY_RS13240. KEGG R05070.
- NADP + 2,3-Dihydroxy-isovalerate <=> NADPH + H+ + 2-Oxo-3-hydroxyisovalerate in the cytosol. (R)-2,3-Dihydroxy-3-methylbutanoate:NADP+ oxidoreductase (isomerizing) (EC 1.1.1.86), encoded by MPSY_RS03425. KEGG R04440.

Genes: MPSY_RS08440, MPSY_RS04755, MPSY_RS03425, MPSY_RS04125, MPSY_RS08980, MPSY_RS10995, MPSY_RS07590, MPSY_RS13190, MPSY_RS04760, MPSY_RS08985, MPSY_RS13240